A KEGG organism pathway
Organism: Aequorivita marisscotiae (Prokaryotes > Bacteria > Bacteroidota > Aequorivita)
Derived from the reference map by orthology, which does not show that the pathway is active here.
Only part of this genome's gene assignments is listed here.

## Genes
  ligA (QCQ61_15455): DNA ligase (NAD+) [K01972; EC 6.5.1.2]
  dnaB (QCQ61_00210): replicative DNA helicase [K02314; EC 5.6.2.3]
  dnaG (QCQ61_01385): DNA primase [K02316; EC 2.7.7.101]
  polA (QCQ61_06200): DNA polymerase I [K02335; EC 2.7.7.7]
  dnaE (QCQ61_03175): DNA polymerase III subunit alpha [K02337; EC 2.7.7.7]
  dnaE (QCQ61_11070): DNA polymerase III subunit alpha [K02337; EC 2.7.7.7]
  dnaE (QCQ61_11505): DNA polymerase III subunit alpha [K02337; EC 2.7.7.7]
  dnaN (QCQ61_13040): DNA polymerase III subunit beta [K02338; EC 2.7.7.7]
  holA (QCQ61_09565): DNA polymerase III subunit delta [K02340; EC 2.7.7.7]
  ssb (QCQ61_03695): single-strand DNA-binding protein [K03111]
  ssb (QCQ61_05365): single-strand DNA-binding protein [K03111]

The pathway described above: DNA replication - Aequorivita marisscotiae
KEGG pathway aequ03030
Class: Genetic Information Processing > Replication and repair
